O-Antigen nucleotide sugar biosynthesis - Magnetospira sp. QH-2
KEGG pathway magq00541
Organism: Magnetospira sp. QH-2 (Prokaryotes > Bacteria > Alphaproteobacteria > Magnetospira)
Derived from the reference map by orthology, which does not show that the pathway is active here.
Class: Metabolism > Glycan biosynthesis and metabolism

CDP-Abe biosynthesis, Glc-1P => CDP-Abe (module M01030, partly present)
1. D-Glucose 1-phosphate <=> CDP-glucose. CTP + D-Glucose 1-phosphate <=> Diphosphate + CDP-glucose (R00956, EC 2.7.7.33). Catalysed by glucose-1-phosphate cytidylyltransferase: rfbF (MGMAQ_0176).
2. CDP-glucose => CDP-4-dehydro-6-deoxy-D-glucose. CDP-glucose <=> CDP-4-dehydro-6-deoxy-D-glucose + H2O (R02426, EC 4.2.1.45). Catalysed by CDP-glucose 4,6-dehydratase: rfbG (MGMAQ_3829).
3. CDP-4-dehydro-6-deoxy-D-glucose => CDP-4-dehydro-3,6-dideoxy-D-glucose. CDP-4-dehydro-3,6-dideoxy-D-glucose + NAD+ + H2O <=> CDP-4-dehydro-6-deoxy-D-glucose + NADH + H+ (R03391, EC 1.17.1.1). Catalysed by CDP-4-dehydro-6-deoxyglucose reductase, E1: MGMAQ_1162, rfbH (MGMAQ_3830). Alternatively: CDP-4-dehydro-3,6-dideoxy-D-glucose + NADP+ + H2O <=> CDP-4-dehydro-6-deoxy-D-glucose + NADPH + H+ (R03392, EC 1.17.1.1). Catalysed by CDP-4-dehydro-6-deoxyglucose reductase, E1: MGMAQ_1162, rfbH.
4. CDP-4-dehydro-3,6-dideoxy-D-glucose => CDP-abequose. Reaction R08711. No gene is listed for this step.

UDP-GalNAcA biosynthesis, UDP-GlcNAc => UDP-GalNAcA (module M01036, partly present)
1. UDP-N-acetyl-alpha-D-glucosamine => UDP-N-acetyl-2-amino-2-deoxy-D-glucuronate. UDP-N-acetyl-alpha-D-glucosamine + 2 NAD+ + H2O <=> UDP-N-acetyl-2-amino-2-deoxy-D-glucuronate + 2 NADH + 2 H+ (R00421, EC 1.1.1.136). Catalysed by UDP-N-acetyl-D-glucosamine/UDP-N-acetyl-D-galactosamine dehydrogenase: MGMAQ_0918.
2. UDP-N-acetyl-2-amino-2-deoxy-D-glucuronate <=> UDP-N-acetyl-D-galactosaminuronic acid. Reaction R08706. No gene is listed for this step.
3. From the substrate of step 1: UDP-N-acetyl-alpha-D-glucosamine => UDP-N-acetyl-D-galactosamine. Reaction R00418. No gene is listed for this step.
4. UDP-N-acetyl-D-galactosamine => UDP-N-acetyl-D-galactosaminuronic acid. UDP-N-acetyl-D-galactosamine + 2 NAD+ + H2O <=> UDP-N-acetyl-D-galactosaminuronic acid + 2 NADH + 2 H+ (R06894, EC 1.1.1.-). Catalysed by UDP-N-acetyl-D-glucosamine/UDP-N-acetyl-D-galactosamine dehydrogenase: MGMAQ_0918.

UDP-QuiNAc biosynthesis, UDP-GlcNAc => UDP-QuiNAc (module M01009, partly present)
1. UDP-N-acetyl-alpha-D-glucosamine => UDP-2-acetamido-4-dehydro-2,6-dideoxyglucose. Reaction R10266. No gene is listed for this step.
2. UDP-2-acetamido-4-dehydro-2,6-dideoxyglucose => UDP-2-acetamido-2,6-dideoxy-alpha-D-glucose. UDP-2-acetamido-4-dehydro-2,6-dideoxyglucose + NADPH + H+ <=> UDP-2-acetamido-2,6-dideoxy-alpha-D-glucose + NADP+ (R12556, EC 1.1.1.426). Catalysed by UDP-N-acetyl-alpha-D-quinovosamine dehydrogenase: MGMAQ_3641. Alternatively: UDP-2-acetamido-4-dehydro-2,6-dideoxyglucose + NADH + H+ <=> UDP-2-acetamido-2,6-dideoxy-alpha-D-glucose + NAD+ (R12760, EC 1.1.1.426). Catalysed by UDP-N-acetyl-alpha-D-quinovosamine dehydrogenase: MGMAQ_3641.

GDP-D-Rha biosynthesis, GDP-Man => GDP-D-Rha (module M01018, partly present)
1. GDP-mannose => GDP-4-dehydro-6-deoxy-D-mannose. Reaction R00888. No gene is listed for this step.
2. GDP-4-dehydro-6-deoxy-D-mannose => GDP-6-deoxy-D-mannose. GDP-6-deoxy-D-mannose + NAD+ <=> GDP-4-dehydro-6-deoxy-D-mannose + NADH + H+ (R03397, EC 1.1.1.281). Catalysed by GDP-4-dehydro-6-deoxy-D-mannose reductase: MGMAQ_1159. Alternatively: GDP-6-deoxy-D-mannose + NADP+ <=> GDP-4-dehydro-6-deoxy-D-mannose + NADPH + H+ (R03399, EC 1.1.1.281). Catalysed by GDP-4-dehydro-6-deoxy-D-mannose reductase: MGMAQ_1159.

Further reactions
  UDP-glucose => UDP-glucuronate. UDP-glucose + H2O + 2 NAD+ <=> UDP-glucuronate + 2 NADH + 2 H+ (R00286, EC 1.1.1.22). Catalysed by UDPglucose 6-dehydrogenase: MGMAQ_2297, rkpK (MGMAQ_1538).
  UDP-N-acetyl-2-amino-2-deoxy-D-glucuronate => UDP-2-acetamido-2-deoxy-alpha-D-ribo-hex-3-uluronate. UDP-N-acetyl-2-amino-2-deoxy-D-glucuronate + NAD+ <=> UDP-2-acetamido-2-deoxy-alpha-D-ribo-hex-3-uluronate + NADH + H+ (R10140, EC 1.1.1.335). Catalysed by UDP-N-acetyl-2-amino-2-deoxyglucuronate dehydrogenase: MGMAQ_3670.
  dTDP-4-dehydro-beta-L-rhamnose => dTDP-L-rhamnose. dTDP-L-rhamnose + NADP+ <=> dTDP-4-dehydro-beta-L-rhamnose + NADPH + H+ (R02777, EC 1.1.1.133). Catalysed by dTDP-4-dehydrorhamnose reductase: rfbD (MGMAQ_3827).
  GDP-4-dehydro-6-deoxy-D-mannose => GDP-4-amino-4,6-dideoxy-alpha-D-mannose. GDP-4-amino-4,6-dideoxy-alpha-D-mannose + 2-Oxoglutarate <=> GDP-4-dehydro-6-deoxy-D-mannose + L-Glutamate (R10460, EC 2.6.1.102). Catalysed by perosamine synthetase: arnB (MGMAQ_1151), MGMAQ_3542.
  GDP-4-dehydro-6-deoxy-D-mannose => GDP-L-fucose. GDP-L-fucose + NADP+ <=> GDP-4-dehydro-6-deoxy-D-mannose + NADPH + H+ (R05692, EC 1.1.1.271). Catalysed by GDP-L-fucose synthase: fcl (MGMAQ_1164), fcl (MGMAQ_1127).
  UDP-N-acetyl-alpha-D-glucosamine <=> UDP-N-acetyl-D-mannosamine (R00420, EC 5.1.3.14). Catalysed by UDP-N-acetylglucosamine 2-epimerase (non-hydrolysing): rffE (MGMAQ_1166), MGMAQ_0727.
  D-Mannose 1-phosphate <=> GDP-mannose. GTP + D-Mannose 1-phosphate <=> Diphosphate + GDP-mannose (R00885, EC 2.7.7.13). Catalysed by mannose-1-phosphate guanylyltransferase / mannose-6-phosphate isomerase: xanB (MGMAQ_1008).
  D-Glucose 1-phosphate <=> UDP-glucose. UTP + D-Glucose 1-phosphate <=> Diphosphate + UDP-glucose (R00289, EC 2.7.7.9). Catalysed by UTP--glucose-1-phosphate uridylyltransferase: galU (MGMAQ_1537).
  N-Acetyl-alpha-D-glucosamine 1-phosphate => UDP-N-acetyl-alpha-D-glucosamine. UTP + N-Acetyl-alpha-D-glucosamine 1-phosphate <=> Diphosphate + UDP-N-acetyl-alpha-D-glucosamine (R00416, EC 2.7.7.23). Catalysed by bifunctional UDP-N-acetylglucosamine pyrophosphorylase / glucosamine-1-phosphate N-acetyltransferase: glmU (MGMAQ_0800).

Other genes on the map
  galE (MGMAQ_1170): UDP-glucose 4-epimerase [K01784; EC 5.1.3.2]
  MGMAQ_0919: UDP-glucuronate 5'-epimerase (NAD-dependent) [K08679; EC 5.1.3.6]
  manB (MGMAQ_1009): Phosphomannomutase [K01840; EC 5.4.2.8]

Modules complete in this genome
  ADP-LDmanHep biosynthesis, sedoheptulose-7P => ADP-LDmanHep (M00064)
